# IgSF CAM signaling - Oncorhynchus nerka (sockeye salmon) (part 1 of 2)
KEGG pathway one04517
Organism: Oncorhynchus nerka (sockeye salmon) (Eukaryotes > Animals > Fishes > other Teleostei)
Genes are placed on KEGG's reference pathway by orthology. The organism may not use every step.

[Interactions and regulation (reference wiring, genes placed by orthology)]
* nrcam/nrcama binds nrcam/nrcama.
* nrcam/nrcama activates 115102282 [PLXNA]/115138605 [PLXNA], ank2b/115133654 [ANK2], ezrb/ezra/115139664 [EZR] and kcnq3/115142832 [KCNQ2].
* ank2b/115133654 [ANK2] binds 115105573 [SPTBN1_4_5] group (115105573 [SPTBN1_4_5], 115135884 [SPTBN1_4_5], 115119221 [SPTAN], 115147095 [SPTAN]).
* 115128731 [PTK2]/115131343 [PTK2] activates 115107673 [FYN] group (115107673 [FYN], 115139501 [FYN], 115102496 [SRC], 115132453 [SRC], 115142855 [SRC], 115144239 [SRC]).
* 115107673 [FYN] group activates rhoab group (rhoab, 115102189 [RHOA], 115102233 [RHOA], 115127363 [RHOA], 115132214 [RHOA], 115135980 [RHOA], 115142895 [RHOA], 115142965 [RHOA]).
* f11r.1/115134611 [F11R] binds f11r.1/115134611 [F11R].
* f11r.1/115134611 [F11R] activates rapgef2/115130821 [RAPGEF2], the complex of 115104519 [PARD3] + pard6a/115128512 [PARD6] + prkci/115114034 [PRKCI] and 115101138 [TJP2]/115111933 [TJP2].
* gldn binds nrcam/nrcama.
* 115127707 [NCK1] activates cdc42 group (cdc42, 115102341 [CDC42], 115122343 [CDC42], 115128360 [CDC42], 115131640 [CDC42], 115132318 [CDC42], 115140780 [CDC42], 115143242 [CDC42]) and rac1/115112873 [RAC1]/115125372 [RAC1].
* pak1/115137783 [PAK1] activates cdc42 group and rac1/115112873 [RAC1]/115125372 [RAC1].
* plcg1/plcg2/115108766 [PLCG1] activates D-myo-Inositol 1,4,5-trisphosphate.
* 115102439 [ITGA5] group (115102439 [ITGA5], 115132406 [ITGA5], 115142799 [ITGA5], 115143667 [ITGA5], 115104108 [ITGB3], 115106636 [ITGB3], 115110253 [ITGB3]) binds f11r.1/115134611 [F11R].
* 115103783 [ITGAL] group (115103783 [ITGAL], 115142565 [ITGAL], 115142567 [ITGAL], 115107880 [ITGB2], 115135865 [ITGB2]) binds f11r.1/115134611 [F11R].
* jam2a/115129610 [JAM2]/115130901 [JAM2] binds jam2a/115129610 [JAM2]/115130901 [JAM2].
* jam2a/115129610 [JAM2]/115130901 [JAM2] activates the complex of 115104519 [PARD3] + pard6a/115128512 [PARD6] + prkci/115114034 [PRKCI] and 115101138 [TJP2]/115111933 [TJP2].
* itga4 group (itga4, 115111418 [ITGA4], 115134628 [ITGA4], 115103146 [ITGB1], 115105096 [ITGB1], 115114347 [ITGB1], 115130458 [ITGB1]) binds jam2a/115129610 [JAM2]/115130901 [JAM2].
* 115101919 [L1CAM]/115132651 [L1CAM] binds 115101919 [L1CAM]/115132651 [L1CAM].
* 115101919 [L1CAM]/115132651 [L1CAM] activates kdr, fgfr1b group (fgfr1b, fgfr1a, 115111572 [FGFR1], 115120928 [FGFR1]), the complex of 115101578 [NRP1] group (115101578 [NRP1], 115105094 [NRP1], 115114833 [NRP1], 115130459 [NRP1]) + 115102282 [PLXNA]/115138605 [PLXNA], ank2b/115133654 [ANK2] and ezrb/ezra/115139664 [EZR].
* 115113850 [SLIT1] binds 115105786 [ROBO2] group (115105786 [ROBO2], 115111432 [ROBO2], 115115523 [ROBO2], 115135704 [ROBO2], 115136608 [ROBO2], 115140664 [ROBO2]).
* 115105786 [ROBO2] group activates srgap2 and 115101169 [ABL1]/115122653 [ABL1].
* 115105786 [ROBO2] group inhibits akt3b group (akt3b, akt2, akt3a, 115103883 [AKT], 115107835 [AKT], 115135438 [AKT], 115138454 [AKT], 115139339 [AKT], 115141982 [AKT], 115146263 [AKT], 115146827 [AKT]).
* 115101169 [ABL1]/115122653 [ABL1] inhibits ctnnb1 by phosphorylation.
* ctnnb1 binds cdh2/115103000 [CDH2]/115145404 [CDH2].
* srgap2 inhibits cdc42 group and rhoab group.
* akt3b group inhibits 115115749 [GSK3B] group (115115749 [GSK3B], 115128222 [GSK3B], 115129638 [GSK3B], 115134079 [GSK3B]) by phosphorylation.
* 115115749 [GSK3B] group inhibits ctnnb1 by phosphorylation.
* igsf5a/115136686 [JAM4] binds igsf5a/115136686 [JAM4].
* igsf5a/115136686 [JAM4] activates magi1b.
* 115111564 [CXADR] binds 115111564 [CXADR].
* 115111564 [CXADR] activates magi1b.
* 115105786 [ROBO2] group inhibits 115127707 [NCK1].
* srgap2 inhibits the complex of 115103705 [MYH9s] group (115103705 [MYH9s], 115104281 [MYH9s], 115110462 [MYH9s], 115110594 [MYH9s], 115122609 [MYH9s], 115142394 [MYH9s], 115142397 [MYH9s], 115142433 [MYH9s], 115142439 [MYH9s], 115142441 [MYH9s]) + myl12.1 group (myl12.1, 115105170 [MYL12], 115142782 [MYL9], 115143463 [MYL9], 115102695 [MYL6], 115132503 [MYL6], 115139781 [MYL6], 115143176 [MYL6]).
* 115127707 [NCK1] activates the complex of si:dkey-197j19.6 + pak1 group (pak1, pak2b, 115136930 [PAK4], 115141664 [PAK4], 115107540 [PAK6], 115138444 [PAK6], 115146655 [PAK6], 115137783 [PAK1], 115120734 [PAK2], 115124799 [PAK2], 115144979 [PAK2], 115135590 [PAK3], 115146941 [PAK3], 115107994 [PAK5], 115123684 [PAK5], 115140387 [PAK5]).
* nphs1 activates 115127707 [NCK1].
* 115136011 [ESAM]/115141858 [ESAM] binds 115136011 [ESAM]/115141858 [ESAM].
* 115136011 [ESAM]/115141858 [ESAM] activates magi1b.
* robo4/115136014 [ROBO4] activates cdc42 group and 115136985 [GIT1].
* 115136985 [GIT1] inhibits 115107975 [ARF6] group (115107975 [ARF6], 115138539 [ARF6], 115139197 [ARF6], 115146198 [ARF6]).
* 115107975 [ARF6] group activates rac1/115112873 [RAC1]/115125372 [RAC1].
* cdc42 group activates 115112985 [BAIAP2]/zgc:158689.
* ptprfa group (ptprfa, ptprsa, 115133550 [PTPRD], 115138079 [PTPRD], 115108758 [PTPRF], 115102733 [PTPRS], 115108070 [PTPRS], 115117041 [PTPRS]) binds ptprfa group.
* ptprfa group activates the complex of 115125764 [CASKIN] + caska/115113406 [CASK]/115129891 [CASK] and 115114073 [TRIO]/115128801 [TRIO]/115142196 [TRIO].
* 115114073 [TRIO]/115128801 [TRIO]/115142196 [TRIO] activates rhoab group and rac1/115112873 [RAC1]/115125372 [RAC1].
* lrfn5a group (lrfn5a, 115107987 [LRFN5], 115139210 [LRFN5], 115146605 [LRFN5]) binds ptprfa group.
* lrrc4bb/115118544 [LRRC4B] binds ptprfa group.
* lrrc4ca/115109519 [LRRC4C] binds ptprfa/115108758 [PTPRF].
* nphs1 binds nphs1 and kirrel2 group (kirrel2, kirrel3b, 115101552 [KIRREL], 115105304 [KIRREL], 115133506 [KIRREL], 115136124 [KIRREL], 115136666 [KIRREL], 115138038 [KIRREL]).
* kirrel2 group activates cd2ap/115139358 [CD2AP], 115127707 [NCK1], the complex of 115104519 [PARD3] + pard6a/115128512 [PARD6] + prkci/115114034 [PRKCI] and caska/115113406 [CASK]/115129891 [CASK].
* 115127707 [NCK1] indirectly activates si:dkey-197j19.6.
* si:dkey-197j19.6 indirectly activates arpc3 group (arpc3, 115147117 [ARPC5], 115143151 [ARPC4], 115125732 [ARPC3], 115107756 [ACTR3], 115129726 [ACTR3], 115130170 [ACTR3], 115133137 [ACTR3], 115135111 [ACTR3], 115103860 [ACTR2], 115103903 [ACTR2], 115133405 [ACTR2], 115137945 [ACTR2], 115124757 [ARPC2]).
* cd2ap/115139358 [CD2AP] indirectly activates nphs2.
* nphs1 activates cd2ap/115139358 [CD2AP] and the complex of 115104519 [PARD3] + pard6a/115128512 [PARD6] + prkci/115114034 [PRKCI].
* kirrel2 group binds nphs1 and kirrel2 group.
* 115109280 [NTRK3]/115134397 [NTRK3] binds ptprsa group (ptprsa, 115102733 [PTPRS], 115108070 [PTPRS], 115117041 [PTPRS]).
* ptprsa group activates ctnnb1 by dephosphorylation.
* ctnnb1 binds 115112149 [CDH1]/115112150 [CDH1]/115113568 [CDH1].
* 115129737 [SLITRK1]/115133038 [SLITRK1]/115129738 [SLITRK6] binds ptprsa group.
* 115106766 [IL1RAP] binds 115133550 [PTPRD]/115138079 [PTPRD].
* 115133550 [PTPRD]/115138079 [PTPRD] activates mtss1.
* 115122107 [NLGN]/115133695 [NLGN] binds 115133550 [PTPRD]/115138079 [PTPRD].
* mpz binds mpz.
* mpz activates pmp22b/115112860 [PMP22] and mbpa/115106133 [MBP]/115141371 [MBP].
* rac1 group (rhoab, rac1, 115102189 [RHOA], 115102233 [RHOA], 115127363 [RHOA], 115132214 [RHOA], 115135980 [RHOA], 115142895 [RHOA], 115142965 [RHOA], 115112873 [RAC1], 115125372 [RAC1]) indirectly activates 115128731 [PTK2]/115131343 [PTK2], 115109374 [BCAR1]/115134292 [BCAR1] and mylk2 group (mylk2, mylk4b, 115102984 [MYLK], 115104134 [MYLK], 115106657 [MYLK], 115108228 [MYLK], 115112123 [MYLK], 115113535 [MYLK], 115114530 [MYLK], 115139762 [MYLK], 115145396 [MYLK]).
* rac1 group activates ezrb group (ezrb, ezra, 115105735 [MSN], 115130971 [MSN], 115135748 [MSN], 115112370 [RDX], 115128525 [RDX], 115129782 [RDX], 115132613 [RDX], 115139664 [EZR]) and 115136938 [ACTN1_4]/115141657 [ACTN1_4].
* 115103831 [PRKCA]/115103872 [PRKCA] indirectly activates mapk14a group (mapk14a, mapk12a, mapk13, 115102640 [P38], 115105636 [P38], 115107039 [P38], 115107040 [P38], 115132526 [P38], 115133058 [P38], 115133059 [P38], 115134093 [P38], 115135470 [P38], 115143529 [P38]), mapk10 group (mapk10, 115106409 [JNK], 115113414 [JNK], 115128757 [JNK], 115130519 [JNK], 115135343 [JNK], 115144005 [JNK], 115146824 [JNK]) and 115110004 [ERK]/115145247 [ERK].
* 115129737 [SLITRK1]/115133038 [SLITRK1]/115125889 [SLITRK3] binds 115133550 [PTPRD]/115138079 [PTPRD].
* nectin1b group (nectin1b, 115105705 [NECTIN3], 115135776 [NECTIN3], 115141811 [NECTIN3], 115115651 [NECTIN1], 115102801 [NECTIN4]) binds nectin1b/115115651 [NECTIN1].
* 115105705 [NECTIN3] group (115105705 [NECTIN3], 115135776 [NECTIN3], 115141811 [NECTIN3], si:ch73-22o12.1, 115128370 [NECTIN2], 115131626 [NECTIN2], 115140949 [NECTIN2]) binds si:ch73-22o12.1 group (si:ch73-22o12.1, 115128370 [NECTIN2], 115131626 [NECTIN2], 115140949 [NECTIN2]).
* GD1b/D-Galactosyl-N-acetyl-D-galactosaminyl-(N-acetylneuraminyl)-D-galactosyl-D-glucosylceramide/N-Acetylneuraminyl-D-galactosyl-N-acetyl-D-galactosaminyl-(N-acetylneuraminyl)-D-galactosyl-D-glucosylceramide binds 115101579 [MAG] group (115101579 [MAG], 115105067 [MAG], 115140837 [MAG], 115140842 [MAG], 115141170 [MAG]).
* 115101579 [MAG] group activates tubb2b group (tubb2b, tubb4ba, tubb6, 115101055 [TUBA], 115101056 [TUBA], 115102399 [TUBA], 115102512 [TUBA], 115102514 [TUBA], 115106030 [TUBA], 115106037 [TUBA], si:ch211-114n24.6, 115125303 [TUBA], 115132043 [TUBA], 115132370 [TUBA], 115132468 [TUBA], 115134100 [TUBA], 115141048 [TUBA], 115141053 [TUBA], 115143076 [TUBA], 115143077 [TUBA], 115143078 [TUBA], 115102997 [TUBB], 115104337 [TUBB], 115104338 [TUBB], 115105125 [TUBB], 115112547 [TUBB], 115112550 [TUBB], 115113075 [TUBB], 115114513 [TUBB], 115120161 [TUBB], 115128374 [TUBB], 115129376 [TUBB], 115129618 [TUBB], 115130603 [TUBB], 115131622 [TUBB], 115134368 [TUBB], 115139866 [TUBB], 115140944 [TUBB], 115143511 [TUBB]) and dynll2a/115140186 [DYNLL].
* lck group (lck, 115107673 [FYN], 115139501 [FYN], 115138414 [LCK]) activates 115106117 [PRKCQ]/115133087 [PRKCQ] and inpp5d/115125771 [SHIP1] by phosphorylation.
* inpp5d/115125771 [SHIP1] indirectly activates dok2.
* cd226 binds si:ch73-22o12.1 group.
* 115135776 [NECTIN3] group (nectin1b, 115105705 [NECTIN3], 115135776 [NECTIN3], 115141811 [NECTIN3], 115115651 [NECTIN1], si:ch73-22o12.1, 115128370 [NECTIN2], 115131626 [NECTIN2], 115140949 [NECTIN2], 115102801 [NECTIN4]) binds 115105705 [NECTIN3]/115135776 [NECTIN3]/115141811 [NECTIN3].
* nectin1b/115115651 [NECTIN1]/115102801 [NECTIN4] binds 115102801 [NECTIN4].
* nectin1b/115102828 [CADM3]/115115651 [NECTIN1] binds 115102828 [CADM3].
* 115102828 [CADM3] activates caska/115113406 [CASK]/115129891 [CASK] and pals2b/115110865 [MPP3]/115120345 [MPP6].
* 115115132 [CD84] group (115115132 [CD84], 115133392 [CD84], 115137528 [CD84], 115137697 [CD84]) binds 115115132 [CD84] group.
* 115115132 [CD84] group activates 115104569 [SH2D1B], ptpn11a group (ptpn11a, 115125830 [PTPN6], 115140776 [PTPN6], 115102581 [PTPN11], 115126322 [PTPN11], 115132062 [PTPN11]), inpp5d/115125771 [SHIP1] and 115109732 [CSK] group (115109732 [CSK], 115112465 [CSK], 115113748 [CSK], 115124344 [CSK]).
* 115104569 [SH2D1B] activates 115107673 [FYN]/115139501 [FYN].
* 115107673 [FYN]/115139501 [FYN] activates plcg1/plcg2/115108766 [PLCG1] by phosphorylation.
* plcg1/plcg2/115108766 [PLCG1] indirectly activates Calcium cation.
* plcg1/plcg2/115108766 [PLCG1] indirectly activates 115110004 [ERK]/115145247 [ERK].
* si:ch73-22o12.1 group binds cd226.
* cd226 activates the complex of 115103783 [ITGAL] group + 115107673 [FYN]/115139501 [FYN] and 115103712 [GRB2] group (115103712 [GRB2], 115104286 [GRB2], 115110639 [GRB2], 115142448 [GRB2]).
* 115103712 [GRB2] group indirectly activates pik3r1 group (pik3r1, pik3r3b, pik3ca, pik3cd, 115102907 [PIK3R1_2_3], 115103245 [PIK3R1_2_3], 115108180 [PIK3R1_2_3], 115109150 [PIK3R1_2_3], 115112007 [PIK3R1_2_3], 115114221 [PIK3R1_2_3], 115114621 [PIK3R1_2_3], 115125089 [PIK3R1_2_3], 115147159 [PIK3R1_2_3], 115103316 [PIK3CA_B_D], 115114142 [PIK3CA_B_D], 115136609 [PIK3CA_B_D], 115141974 [PIK3CA_B_D]).
* pik3r1 group indirectly activates akt3b group.
* akt3b group inhibits 115125933 [FOXO1]/115134609 [FOXO1]/115134925 [FOXO1] by phosphorylation.
* 115103712 [GRB2] group activates inpp5d/115125771 [SHIP1].
* inpp5d/115125771 [SHIP1] indirectly inhibits map2k2a/map2k2b/115144888 [MAP2K2], pik3r1 group and 115117991 [TRAF6].
* vav3a/vav2 indirectly activates plcg1/plcg2/115108766 [PLCG1].
* 115123178 [CD80]/115142004 [CD80] binds 115129622 [CD28]/115134325 [CD28]/115134334 [CD28].
* 115129622 [CD28]/115134325 [CD28]/115134334 [CD28] activates pik3r1 group and 115103712 [GRB2] group.
* pik3r1 group indirectly activates pdpk1b/115143876 [PDPK1].
* pdpk1b/115143876 [PDPK1] indirectly activates akt3b group.

[Genes]
* mylk2 (115102217): myosin light chain kinase 2, skeletal/cardiac muscle-like isoform X1 [K00907; EC 2.7.11.18]
* 115102984: myosin light chain kinase 2, skeletal/cardiac muscle-like isoform X1 [K00907; EC 2.7.11.18]
* 115104134: myosin light chain kinase, smooth muscle-like isoform X1 [K00907; EC 2.7.11.18]
* 115106657: myosin light chain kinase, smooth muscle-like [K00907; EC 2.7.11.18]
* 115108228: LOW QUALITY PROTEIN: myosin light chain kinase, smooth muscle-like [K00907; EC 2.7.11.18]
* mylk4b (115108605): myosin light chain kinase 3-like isoform X1 [K00907; EC 2.7.11.18]
* 115112123: myosin light chain kinase 3-like isoform X1 [K00907; EC 2.7.11.18]
* 115113535: myosin light chain kinase 3-like isoform X1 [K00907; EC 2.7.11.18]
* 115114530: myosin light chain kinase 2, skeletal/cardiac muscle-like isoform X1 [K00907; EC 2.7.11.18]
* 115139762: myosin light chain kinase, smooth muscle-like isoform X1 [K00907; EC 2.7.11.18]
* 115145396: myosin light chain kinase 3-like [K00907; EC 2.7.11.18]
* 115103316: phosphatidylinositol 4,5-bisphosphate 3-kinase catalytic subunit alpha isoform-like [K00922; EC 2.7.1.153]
* pik3ca (115108455): phosphatidylinositol 4,5-bisphosphate 3-kinase catalytic subunit alpha isoform isoform X1 [K00922; EC 2.7.1.153]
* 115114142: phosphatidylinositol 4,5-bisphosphate 3-kinase catalytic subunit alpha isoform-like [K00922; EC 2.7.1.153]
* pik3cd (115132207): phosphatidylinositol 4,5-bisphosphate 3-kinase catalytic subunit delta isoform isoform X1 [K00922; EC 2.7.1.153]
* 115136609: phosphatidylinositol 4,5-bisphosphate 3-kinase catalytic subunit beta isoform-like [K00922; EC 2.7.1.153]
* 115141974: phosphatidylinositol 4,5-bisphosphate 3-kinase catalytic subunit beta isoform-like [K00922; EC 2.7.1.153]
* plcg1 (115101998): 1-phosphatidylinositol 4,5-bisphosphate phosphodiesterase gamma-1 isoform X1 [K01116; EC 3.1.4.11]
* 115108766: 1-phosphatidylinositol 4,5-bisphosphate phosphodiesterase gamma-1-like [K01116; EC 3.1.4.11]
* ctnnb1 (115115195): catenin beta 1 [K02105]
* 115102907: phosphoinositide-3-kinase regulatory subunit alpha/beta/delta [K02649]
* 115103245: phosphoinositide-3-kinase regulatory subunit alpha/beta/delta [K02649]
* 115108180: phosphoinositide-3-kinase regulatory subunit alpha/beta/delta [K02649]
* 115109150: phosphoinositide-3-kinase regulatory subunit alpha/beta/delta [K02649]
* 115112007: phosphoinositide-3-kinase regulatory subunit alpha/beta/delta [K02649]
* 115114221: phosphoinositide-3-kinase regulatory subunit alpha/beta/delta [K02649]
* 115114621: phosphoinositide-3-kinase regulatory subunit alpha/beta/delta [K02649]
* pik3r1 (115121421): phosphoinositide-3-kinase regulatory subunit alpha/beta/delta [K02649]
* 115125089: phosphoinositide-3-kinase regulatory subunit alpha/beta/delta [K02649]
* pik3r3b (115145315): phosphoinositide-3-kinase regulatory subunit alpha/beta/delta [K02649]
* 115147159: phosphoinositide-3-kinase regulatory subunit alpha/beta/delta [K02649]
* 115103831: protein kinase C alpha type isoform X1 [K02677; EC 2.7.11.13]
* 115103872: protein kinase C alpha type-like isoform X1 [K02677; EC 2.7.11.13]
* 115115749: glycogen synthase kinase-3 beta-like isoform X1 [K03083; EC 2.7.11.26]
* 115128222: glycogen synthase kinase-3 beta-like isoform X1 [K03083; EC 2.7.11.26]
* 115129638: glycogen synthase kinase-3 beta-like isoform X1 [K03083; EC 2.7.11.26]
* 115134079: glycogen synthase kinase-3 beta isoform X1 [K03083; EC 2.7.11.26]
* inpp5d (115119147): phosphatidylinositol 3,4,5-trisphosphate 5-phosphatase 1 [K03084; EC 3.1.3.86]
* 115125771: phosphatidylinositol 3,4,5-trisphosphate 5-phosphatase 1-like [K03084; EC 3.1.3.86]
* 115117991: TNF receptor-associated factor 6-like [K03175; EC 2.3.2.27]
* 115125917: fibrinogen alpha chain-like [K03903]
* 115137335: fibrinogen gamma chain-like [K03905]
* 115145790: fibrinogen gamma chain-like isoform X1 [K03905]
* 115104519: partitioning defective 3 homolog [K04237]
* fgfr1b (115101025): fibroblast growth factor receptor 1-A-like [K04362; EC 2.7.10.1]
* 115111572: fibroblast growth factor receptor 1-A-like isoform X1 [K04362; EC 2.7.10.1]
* 115120928: fibroblast growth factor receptor 1-A-like [K04362; EC 2.7.10.1]
* fgfr1a (115140013): fibroblast growth factor receptor 1-A-like isoform X1 [K04362; EC 2.7.10.1]
* 115103712: growth factor receptor-bound protein 2 [K04364]
* 115104286: growth factor receptor-bound protein 2 [K04364]
* 115110639: growth factor receptor-bound protein 2 [K04364]
* 115142448: growth factor receptor-bound protein 2 [K04364]
* map2k2a (115108309): dual specificity mitogen-activated protein kinase kinase 2 [K04369; EC 2.7.12.2]
* map2k2b (115114736): dual specificity mitogen-activated protein kinase kinase 2-like [K04369; EC 2.7.12.2]
* 115144888: dual specificity mitogen-activated protein kinase kinase 2-like [K04369; EC 2.7.12.2]
* 115110004: mitogen-activated protein kinase 1-like [K04371; EC 2.7.11.24]
* 115145247: mitogen-activated protein kinase 1-like [K04371; EC 2.7.11.24]
* 115112873: ras-related C3 botulinum toxin substrate 1 [K04392]
* 115125372: ras-related C3 botulinum toxin substrate 1-like [K04392]
* rac1 (115144254): ras-related C3 botulinum toxin substrate 1 [K04392]
* 115102341: cell division control protein 42 homolog isoform X1 [K04393]
* 115122343: cell division control protein 42 homolog [K04393]
* 115128360: cell division control protein 42 homolog [K04393]
* 115131640: cell division control protein 42 homolog [K04393]
* 115132318: cell division control protein 42 homolog isoform X1 [K04393]
* cdc42 (115139232): cell division control protein 42 homolog [K04393]
* 115140780: cell division control protein 42 homolog [K04393]
* 115143242: cell division control protein 42 homolog isoform X1 [K04393]
* 115137783: serine/threonine-protein kinase PAK 1-like [K04409; EC 2.7.11.1]
* pak1 (115141749): serine/threonine-protein kinase PAK 1 [K04409; EC 2.7.11.1]
* pak2b (115108398): serine/threonine-protein kinase PAK 2 isoform X1 [K04410; EC 2.7.11.1]
* 115120734: serine/threonine-protein kinase PAK 2-like [K04410; EC 2.7.11.1]
* 115124799: serine/threonine-protein kinase PAK 2-like [K04410; EC 2.7.11.1]
* 115144979: serine/threonine-protein kinase PAK 2 [K04410; EC 2.7.11.1]
* 115106409: mitogen-activated protein kinase 8 isoform X1 [K04440; EC 2.7.11.24]
* 115113414: mitogen-activated protein kinase 8-like isoform X1 [K04440; EC 2.7.11.24]
* mapk10 (115119601): mitogen-activated protein kinase 10-like [K04440; EC 2.7.11.24]
* 115128757: mitogen-activated protein kinase 10 [K04440; EC 2.7.11.24]
* 115130519: mitogen-activated protein kinase 9-like isoform X1 [K04440; EC 2.7.11.24]
* 115135343: mitogen-activated protein kinase 8-like isoform X1 [K04440; EC 2.7.11.24]
* 115144005: mitogen-activated protein kinase 8-like isoform X1 [K04440; EC 2.7.11.24]
* 115146824: mitogen-activated protein kinase 9-like [K04440; EC 2.7.11.24]
* 115102640: mitogen-activated protein kinase 14A-like [K04441; EC 2.7.11.24]
* mapk14a (115102646): mitogen-activated protein kinase 14A isoform X1 [K04441; EC 2.7.11.24]
* 115105636: mitogen-activated protein kinase 14A-like isoform X1 [K04441; EC 2.7.11.24]
* 115107039: mitogen-activated protein kinase 12-like isoform X1 [K04441; EC 2.7.11.24]
* 115107040: mitogen-activated protein kinase 11-like [K04441; EC 2.7.11.24]
* mapk12a (115109568): mitogen-activated protein kinase 12-like isoform X1 [K04441; EC 2.7.11.24]
* mapk13 (115132056): mitogen-activated protein kinase 13-like [K04441; EC 2.7.11.24]
* 115132526: mitogen-activated protein kinase 14A-like [K04441; EC 2.7.11.24]
* 115133058: mitogen-activated protein kinase 12-like [K04441; EC 2.7.11.24]
* 115133059: mitogen-activated protein kinase 11-like isoform X1 [K04441; EC 2.7.11.24]
* 115134093: mitogen-activated protein kinase 12-like [K04441; EC 2.7.11.24]
* 115135470: mitogen-activated protein kinase 14A-like [K04441; EC 2.7.11.24]
* 115143529: mitogen-activated protein kinase 14A-like [K04441; EC 2.7.11.24]
* akt3b (115103843): RAC-gamma serine/threonine-protein kinase-like [K04456; EC 2.7.11.1]
* 115103883: RAC-gamma serine/threonine-protein kinase-like [K04456; EC 2.7.11.1]
* 115107835: RAC-alpha serine/threonine-protein kinase isoform X1 [K04456; EC 2.7.11.1]
* 115135438: RAC-beta serine/threonine-protein kinase-like [K04456; EC 2.7.11.1]
* akt2 (115136593): RAC-beta serine/threonine-protein kinase-like isoform X1 [K04456; EC 2.7.11.1]
* 115138454: RAC-alpha serine/threonine-protein kinase-like isoform X1 [K04456; EC 2.7.11.1]
* 115139339: RAC-alpha serine/threonine-protein kinase-like isoform X1 [K04456; EC 2.7.11.1]
* 115141982: RAC-beta serine/threonine-protein kinase [K04456; EC 2.7.11.1]
* akt3a (115144345): RAC-gamma serine/threonine-protein kinase [K04456; EC 2.7.11.1]
* 115146263: RAC-alpha serine/threonine-protein kinase [K04456; EC 2.7.11.1]
* 115146827: RAC-beta serine/threonine-protein kinase-like [K04456; EC 2.7.11.1]
* 115102189: rho-related GTP-binding protein RhoA-B-like [K04513]
* 115102233: rho-related GTP-binding protein RhoA-C [K04513]
* 115127363: rho-related GTP-binding protein RhoA-C-like [K04513]
* rhoab (115131981): rho-related GTP-binding protein RhoA-B [K04513]
